Organism: Hymenolepis diminuta. Proteins placed by automatic annotation (unreviewed entries).

Other members. Genes: WMSIL1_LOCUS2983 (A0A564Y507)

Pathway: UMP biosynthesis via de novo pathway (pyrimidine metabolism) in Hymenolepis diminuta.
